# Protein homeostasis > ubiquitin-proteasome system > 26S proteasome > 19S regulatory particle > non-ATPase components > regulatory component RPN12

Organism: Miscanthus sinensis
Source: MapMan bin assignment (PLAZA 5.0)

Genes assigned to this bin (2):
- Misin13G054700
- Misin07G138700

Identifier: 19.2.5.2.2.11
Parent bin: Protein homeostasis > ubiquitin-proteasome system > 26S proteasome > 19S regulatory particle > non-ATPase components
